glycogen biosynthesis I (from ADP-D-Glucose)

Organism: Pseudomonas fluorescens SBW25
Source: PFLU216595Cyc 22.5 (computationally predicted pathway/genome database)

Identifier: GLYCOGENSYNTH-PWY
Pathway class: Glycogen and Starch Biosynthesis
Evidence: computational

Reaction steps:
1. D-glucopyranose 6-phosphate <=> α-D-glucopyranose 1-phosphate (EC 5.4.2.2; PHOSPHOGLUCMUT-RXN)
   enzyme: phosphoglucomutase, alpha-D-glucose phosphate-specific, encoded by PFLU_RS15395
   enzyme: phosphomannomutase/phosphoglucomutase, encoded by PFLU_RS29465
2. H+ + α-D-glucopyranose 1-phosphate + ATP => ADP-α-D-glucose + diphosphate (EC 2.7.7.27; GLUC1PADENYLTRANS-RXN)
   no enzyme is linked to this step in the database
3. ADP-α-D-glucose + a 1,4-α-D-glucan => ADP + a 1,4-α-D-glucan (EC 2.4.1.21; GLYCOGENSYN-RXN)
   enzyme: starch synthase, encoded by PFLU_RS16410
4. a 1,4-α-D-glucan => a glycogen (EC 2.4.1.18; GLYCOGEN-BRANCH-RXN)
   enzyme: glycogen-branching enzyme, encoded by PFLU_RS13485

Genes (4): PFLU_RS15395, PFLU_RS29465, PFLU_RS16410, PFLU_RS13485
